Pathway: Protein processing in endoplasmic reticulum - Leptospira mgodei
KEGG pathway lmgo04141
Organism: Leptospira mgodei (Prokaryotes > Bacteria > Spirochaetota > Leptospira)
Derived from the reference map by orthology, which does not show that the pathway is active here.
Only part of this genome's gene assignments is listed here.
Class: Genetic Information Processing > Folding, sorting and degradation

The endoplasmic reticulum (ER) is a subcellular organelle where proteins are folded with the help of lumenal chaperones. Newly synthesized peptides enter the ER via the sec61 pore and are glycosylated. Correctly folded proteins are packaged into transport vesicles that shuttle them to the Golgi complex. Misfolded proteins are retained within the ER lumen in complex with molecular chaperones. Proteins that are terminally misfolded bind to BiP and are directed toward degradation through the proteasome in a process called ER-associated degradation (ERAD). Accumulation of misfolded proteins in the ER causes ER stress and activates a signaling pathway called the unfolded protein response (UPR). In certain severe situations, however, the protective mechanisms activated by the UPR are not sufficient to restore normal ER function and cells die by apoptosis.

## Genes
- htpG (AB3N62_17520): molecular chaperone HtpG [K04079]
